Pyridoxal 5'-phosphate salvage in Nocardia coubleae

Class: Cofactor metabolism. Proteins placed by automatic annotation (unreviewed entries).

Sub-pathway: pyridoxal 5'-phosphate from pyridoxine 5'-phosphate
Step 1 of 1: pyridoxal 5'-phosphate synthase (EC 1.4.3.5). Genes: pdxH (HGA10_16355, A0A846W866)
  pyridoxine 5'-phosphate + O2 = pyridoxal 5'-phosphate + H2O2 [RHEA:15149]
  pyridoxamine 5'-phosphate + O2 + H2O = pyridoxal 5'-phosphate + H2O2 + NH4(+) [RHEA:15817]
